Methylenetetrahydrofolate reductase (MTHFR, UniProt Q5I598)

Organism: Bos taurus
EC: 1.5.1.20
Copies in the complex: 2

Function
Catalyzes the conversion of 5,10-methylenetetrahydrofolate to 5-methyltetrahydrofolate, a co-substrate for homocysteine remethylation to methionine.

Reactions catalysed
5,10-Methylene-THF + NADH => 5-Methyltetrahydrofolic acid + NAD